# D-Glutamine and D-Glutamate Metabolism (SMP0381233)

Organism: Bacteroides eggerthii 1_2_48FAA
Category: Metabolite Pathway / Metabolic
Propagated by homology from SMP0000792

## Genes in the diagram
glsA, HMPREF1016_01780, HMPREF1016_03012, murD, HMPREF1016_00003, murI, HMPREF1016_00791, HMPREF1016_00718, HMPREF1016_02859, HMPREF1016_01701, HMPREF1016_02869

## Compounds and other labels in the diagram
Adenosine diphosphate; Adenosine tetraphosphate; Adenosine triphosphate; Ammonia; Ammonium; D-Glutamic acid; D-Glutamine; Hydrogen Ion; L-Alanine; L-Glutamic acid; L-Glutamine; Phosphate; Sodium; UDP-N-acetylmuraminate; UDP-N-acetylmuramoyl-L-alanine; UDP-N-acetylmuramoyl-L-alanyl-D-glutamate; Water

## Summary
L-Glutamine is transported into the cytoplasm through a glutamine ABC transporter. Once inside, L-glutamine is metabolized with glutaminase to produce an L-glutamic acid. This process can be reversed through a glutamine synthetase resulting in L-glutamine. L-glutamic acid can also be transported into the cytoplasm through various methods: a glutamate/aspartate:H+ symporter GltP, a glutamate:sodium symporter, or a glutamate/aspartate ABC transporter. L-Glutamic acid can proceed to L-glutamate metabolism or it can undergo a reversible reaction through a glutamate racemase resulting in D-glutamic acid. This compound can also be obtained from D-glutamine interacting with a glutaminase. D-Glutamic acid reacts with UDP-N-acetylmuramoyl-L-alanine through an ATP-driven UDP-N-acetylmuramoylalanine-D-glutamate ligase resulting in a UDP-N-acetylmuramoyl-L-alanyl-D-glutamate which is then integrated into peptidoglycan biosynthesis. UDP-N-acetylmuramoyl-L-alanine comes from the amino sugar and nucleotide sugar metabolism product, UDP-N-acetylmuraminate which reacts with L-alanine through an ATP-driven UDP-N-acetylmuramate-L-alanine ligase.